Thiamine metabolism - Bulleidia sp. zg-1006
KEGG pathway bull00730
Organism: Bulleidia sp. zg-1006 (Prokaryotes > Bacteria > other Bacillota > Bulleidia)
Derived from the reference map by orthology, which does not show that the pathway is active here.
Class: Metabolism > Metabolism of cofactors and vitamins

## Reactions
* Adenylyl-[sulfur-carrier protein] => Thiocarboxy-[sulfur-carrier protein]. [Enzyme]-S-sulfanylcysteine + Adenylyl-[sulfur-carrier protein] + Reduced acceptor <=> AMP + Thiocarboxy-[sulfur-carrier protein] + [Enzyme]-cysteine + Acceptor (R07461, EC 2.8.1.4). Catalysed by tRNA uracil 4-sulfurtransferase: thiI (JOS54_02950).
* Thiamin monophosphate => Thiamine. Thiamin monophosphate + H2O <=> Thiamine + Orthophosphate (R02135, EC 3.1.3.100). Catalysed by ribosome biogenesis GTPase / thiamine phosphate phosphatase: rsgA (JOS54_04275).
* Thiamine => Thiamin diphosphate. ATP + Thiamine <=> AMP + Thiamin diphosphate (R00619, EC 2.7.6.2). Catalysed by thiamine pyrophosphokinase: JOS54_04265.
* Thiamin diphosphate => Thiamin monophosphate. Thiamin diphosphate + H2O <=> Thiamin monophosphate + Orthophosphate (R00615, EC 3.6.1.-). Catalysed by ribosome biogenesis GTPase / thiamine phosphate phosphatase: rsgA.
* Thiamin diphosphate => Thiamin triphosphate. Thiamin diphosphate + ADP <=> Thiamin triphosphate + AMP (R11319, EC 2.7.4.3). Catalysed by adenylate kinase: JOS54_07145.
* D-Glyceraldehyde 3-phosphate + Pyruvate => 1-Deoxy-D-xylulose 5-phosphate. Pyruvate + D-Glyceraldehyde 3-phosphate <=> 1-Deoxy-D-xylulose 5-phosphate + CO2 (R05636, EC 2.2.1.7). Catalysed by 1-deoxy-D-xylulose-5-phosphate synthase: JOS54_03515.
* [Enzyme]-cysteine + L-Cysteine => [Enzyme]-S-sulfanylcysteine. [Enzyme]-cysteine + L-Cysteine <=> [Enzyme]-S-sulfanylcysteine + L-Alanine (R07460, EC 2.8.1.7). Catalysed by cysteine desulfurase: JOS54_02945.
